Nitrogen metabolism in Clostridium intestinale URNW
Subsystem of EMBL GEMs Clostridium intestinale URNW, a genome-scale metabolic model of Clostridium intestinale URNW. It holds 7 reactions and 5 genes.
The model file names no subsystems; reactions are grouped by the subsystem or pathway that their identifiers have in BiGG, VMH, KEGG or MetaCyc, so a group may be only a fragment of its pathway.

- Allantoin + H2O -> Allantoate + H+ in the cytosol. Allantoinase (EC 3.5.2.5), encoded by WP_021801592.1.
- Ubiquinol-8 [cytosol] + Nitrate [periplasm] -> Ubiquinone-8 [cytosol] + H2O [periplasm] + Nitrite [periplasm]. Nitrate reductase (Ubiquinol-8), no gene assigned.
- 3 Ubiquinol-8 [cytosol] + 2 H+ [periplasm] + Nitrite [periplasm] -> 3 Ubiquinone-8 [cytosol] + 2 H2O [periplasm] + Ammonium [periplasm]. Nitrite Reductase (Ubiquinole-8, periplasm), no gene assigned.
- Menaquinol 8 [cytosol] + Nitrate [periplasm] -> Menaquinone 8 [cytosol] + H2O [periplasm] + Nitrite [periplasm]. Nitrate reductase (Menaquinol-8) (periplasm) (EC 1.7.99.4), no gene assigned.
- 2 H+ + 2 Nitric oxide + 2 Rubredoxin reduced -> H2O + Nitrous oxide + 2 Rubredoxin oxidized in the cytosol. Nitric oxide reductase (rubredoxin), encoded by (WP_021802364.1 and WP_021803559.1) or (WP_021803118.1 and WP_021803559.1).
- H+ + Nitrous oxide + NADH -> H2O + NAD+ + Nitrogen in the cytosol. Nitrous oxide reductase (nadh) (EC 1.7.99.6), encoded by WP_021803411.1.
- 2 H+ + H2O + (-)-Ureidoglycolate -> CO2 + Glyoxylate + 2 Ammonium in the cytosol. Ureidoglycolate hydrolase (EC 3.5.3.19), no gene assigned.